EMBL GEMs Sulfitobacter noctilucicola NB 77: Glycerophospholipid metabolism
Organism: Sulfitobacter noctilucicola NB 77
118 reactions and 15 genes.
The model file names no subsystems; reactions are grouped by the subsystem or pathway that their identifiers have in BiGG, VMH, KEGG or MetaCyc, so a group may be only a fragment of its pathway.

- 2-Acyl-sn-glycero-3-phosphoethanolamine (n-C12:0) + ATP + Dodecanoate (n-C12:0) -> AMP + Phosphatidylethanolamine (didodecanoyl, n-C12:0) + Diphosphate in the cytosol. 2-acyl-glycerophospho-ethanolamine acyltransferase (n-C12:0), encoded by WP_081780785.1.
- 2-Acyl-sn-glycero-3-phosphoethanolamine (n-C14:0) + ATP + Tetradecanoate (n-C14:0) -> AMP + Phosphatidylethanolamine (ditetradecanoyl, n-C14:0) + Diphosphate in the cytosol. 2-acyl-glycerophospho-ethanolamine acyltransferase (n-C14:0), encoded by WP_081780785.1.
- 2-Acyl-sn-glycero-3-phosphoethanolamine (n-C14:1) + ATP + Tetradecenoate (n-C14:1) -> AMP + Phosphatidylethanolamine (ditetradec-7-enoyl, n-C14:1) + Diphosphate in the cytosol. 2-acyl-glycerophospho-ethanolamine acyltransferase (n-C14:1), encoded by WP_081780785.1.
- 2-Acyl-sn-glycero-3-phosphoethanolamine (n-C16:1) + ATP + Hexadecenoate (n-C16:1) -> AMP + Phosphatidylethanolamine (dihexadec-9enoyl, n-C16:1) + Diphosphate in the cytosol. 2-acyl-glycerophospho-ethanolamine acyltransferase (n-C16:1), encoded by WP_081780785.1.
- 2-Acyl-sn-glycero-3-phosphoethanolamine (n-C18:1) + ATP + Octadecenoate (n-C18:1) -> AMP + Phosphatidylethanolamine (dioctadec-11-enoyl, n-C18:1) + Diphosphate in the cytosol. 2-acyl-glycerophospho-ethanolamine acyltransferase (n-C18:1), encoded by WP_081780785.1.
- 2-Acyl-sn-glycero-3-phosphoglycerol (n-C14:0) + ATP + Tetradecanoate (n-C14:0) -> AMP + Phosphatidylglycerol (ditetradecanoyl, n-C14:0) + Diphosphate in the cytosol. 2-acyl-glycerophospho-glycerol acyltransferase (n-C14:0), encoded by WP_081780785.1.
- 2-Acyl-sn-glycero-3-phosphoglycerol (n-C14:1) + ATP + Tetradecenoate (n-C14:1) -> AMP + Phosphatidylglycerol (ditetradec-7-enoyl, n-C14:1) + Diphosphate in the cytosol. 2-acyl-glycerophospho-glycerol acyltransferase (n-C14:1), encoded by WP_081780785.1.
- Dodecanoyl-ACP (n-C12:0ACP) + H+ + Phosphate -> Acyl carrier protein + Dodecanoly-phosphate (n-C12:0) in the cytosol. Acyl-(acyl carrier protein):phosphate acyltransferase (C12:0), encoded by WP_025057169.1 or (WP_025048350.1 and WP_025057169.1).
- Dodecanoly-phosphate (n-C12:0) + Glycerol 3-phosphate -> 1-dodecanoyl-sn-glycerol 3-phosphate + H+ + Phosphate in the cytosol. Acyl-phosphate:glycerol-3-phosphate acyltransferase (C12:0), encoded by WP_025054598.1.
- 1-dodecanoyl-sn-glycerol 3-phosphate + Dodecanoyl-ACP (n-C12:0ACP) -> Acyl carrier protein + 1,2-didodecanoyl-sn-glycerol 3-phosphate in the cytosol. 1-tetradecanoyl-sn-glycerol 3-phosphate O-acyltransferase (n-C12:0) (EC 2.3.1.51), encoded by WP_081780849.1.
- CTP + H+ + 1,2-didodecanoyl-sn-glycerol 3-phosphate -> CDP-1,2-didodecanoylglycerol + Diphosphate in the cytosol. CDP-diacylglycerol synthetase (n-C12:0) (EC 2.7.7.41), encoded by WP_025057508.1.
- CDP-1,2-didodecanoylglycerol + Glycerol 3-phosphate -> CMP + H+ + Phosphatidylglycerophosphate (didodecanoyl, n-C12:0) in the cytosol. Phosphatidylglycerol synthase (n-C12:0) (EC 2.7.8.5), encoded by WP_025054609.1.
- H2O + Phosphatidylglycerophosphate (didodecanoyl, n-C12:0) -> Phosphatidylglycerol (didodecanoyl, n-C12:0) + Phosphate in the cytosol. Phosphatidylglycerol phosphate phosphatase (n-C14:0) (EC 3.1.3.27), encoded by WP_025057461.1.
- H2O + 1,2-didodecanoyl-sn-glycerol 3-phosphate -> 1,2-Diacyl-sn-glycerol (didodecanoyl, n-C12:0) + Phosphate in the cytosol. Phosphatidate phosphatase (n-C12:0), no gene assigned.
- 1,2-Diacyl-sn-glycerol (didodecanoyl, n-C12:0) + ATP -> ADP + H+ + 1,2-didodecanoyl-sn-glycerol 3-phosphate in the cytosol. Diacylglycerol kinase (n-C12:0), encoded by WP_025056023.1.
- H+ + Myristoyl-ACP (n-C14:0ACP) + Phosphate -> Acyl carrier protein + Tetradecanoyl-phosphate (n-C14:0) in the cytosol. Acyl-(acyl carrier protein):phosphate acyltransferase (C14:0), encoded by WP_025057169.1 or (WP_025048350.1 and WP_025057169.1).
- Glycerol 3-phosphate + Tetradecanoyl-phosphate (n-C14:0) -> 1-tetradecanoyl-sn-glycerol 3-phosphate + H+ + Phosphate in the cytosol. Acyl-phosphate:glycerol-3-phosphate acyltransferase (C14:0), encoded by WP_025054598.1.
- 1-tetradecanoyl-sn-glycerol 3-phosphate + Myristoyl-ACP (n-C14:0ACP) -> Acyl carrier protein + 1,2-ditetradecanoyl-sn-glycerol 3-phosphate in the cytosol. 1-tetradecanoyl-sn-glycerol 3-phosphate O-acyltransferase (n-C14:0) (EC 2.3.1.51), encoded by WP_081780849.1.
- CTP + H+ + 1,2-ditetradecanoyl-sn-glycerol 3-phosphate -> CDP-1,2-ditetradecanoylglycerol + Diphosphate in the cytosol. CDP-diacylglycerol synthetase (n-C14:0) (EC 2.7.7.41), encoded by WP_025057508.1.
- CDP-1,2-ditetradecanoylglycerol + Glycerol 3-phosphate -> CMP + H+ + Phosphatidylglycerophosphate (ditetradecanoyl, n-C14:0) in the cytosol. Phosphatidylglycerol synthase (n-C14:0), encoded by WP_025054609.1.
- H2O + 1,2-ditetradecanoyl-sn-glycerol 3-phosphate -> 1,2-Diacyl-sn-glycerol (ditetradecanoyl, n-C14:0) + Phosphate in the cytosol. Phosphatidate phosphatase (n-C14:0), no gene assigned.
- 1,2-Diacyl-sn-glycerol (ditetradecanoyl, n-C14:0) + ATP -> ADP + H+ + 1,2-ditetradecanoyl-sn-glycerol 3-phosphate in the cytosol. Diacylglycerol kinase (n-C14:0), encoded by WP_025056023.1.
- H+ + Phosphate + Cis-tetradec-7-enoyl-[acyl-carrier protein] (n-C14:1) -> Acyl carrier protein + Tetradecanoyl-phosphate (n-C14:1) in the cytosol. Acyl-(acyl carrier protein):phosphate acyltransferase (C14:1), encoded by WP_025057169.1 or (WP_025048350.1 and WP_025057169.1).
- Glycerol 3-phosphate + Tetradecanoyl-phosphate (n-C14:1) -> 1-tetradec-7-enoyl-sn-glycerol 3-phosphate + H+ + Phosphate in the cytosol. Acyl-phosphate:glycerol-3-phosphate acyltransferase (C14:1), encoded by WP_025054598.1.
- 1-tetradec-7-enoyl-sn-glycerol 3-phosphate + Cis-tetradec-7-enoyl-[acyl-carrier protein] (n-C14:1) -> Acyl carrier protein + 1,2-ditetradec-7-enoyl-sn-glycerol 3-phosphate in the cytosol. 1-tetradec-7-enoyl-sn-glycerol 3-phosphate O-acyltransferase (n-C14:1) (EC 2.3.1.51), encoded by WP_081780849.1.
- CTP + H+ + 1,2-ditetradec-7-enoyl-sn-glycerol 3-phosphate -> CDP-1,2-ditetradec-7-enoylglycerol + Diphosphate in the cytosol. CDP-diacylglycerol synthetase (n-C14:1) (EC 2.7.7.41), encoded by WP_025057508.1.
- CDP-1,2-ditetradec-7-enoylglycerol + Glycerol 3-phosphate -> CMP + H+ + Phosphatidylglycerophosphate (ditetradec-7-enoyl, n-C14:1) in the cytosol. Phosphatidylglycerol synthase (n-C14:1), encoded by WP_025054609.1.
- H+ + Palmitoyl-ACP (n-C16:0ACP) + Phosphate -> Acyl carrier protein + Hexadecanoyl-phosphate (n-C16:0) in the cytosol. Acyl-(acyl carrier protein):phosphate acyltransferase (C16:0), encoded by WP_025057169.1 or (WP_025048350.1 and WP_025057169.1).
- Glycerol 3-phosphate + Hexadecanoyl-phosphate (n-C16:0) -> 1-hexadecanoyl-sn-glycerol 3-phosphate + H+ + Phosphate in the cytosol. Acyl-phosphate:glycerol-3-phosphate acyltransferase (C16:0), encoded by WP_025054598.1.
- 1-hexadecanoyl-sn-glycerol 3-phosphate + Palmitoyl-ACP (n-C16:0ACP) -> Acyl carrier protein + 1,2-dihexadecanoyl-sn-glycerol 3-phosphate in the cytosol. 1-hexadecanoyl-sn-glycerol 3-phosphate O-acyltransferase (n-C16:0) (EC 2.3.1.51), encoded by WP_081780849.1.
- CTP + H+ + 1,2-dihexadecanoyl-sn-glycerol 3-phosphate -> CDP-1,2-dihexadecanoylglycerol + Diphosphate in the cytosol. CDP-diacylglycerol synthetase (n-C16:0) (EC 2.7.7.41), encoded by WP_025057508.1.
- CDP-1,2-dihexadecanoylglycerol + Glycerol 3-phosphate -> CMP + H+ + Phosphatidylglycerophosphate (dihexadecanoyl, n-C16:0) in the cytosol. Phosphatidylglycerol synthase (n-C16:0) (EC 2.7.8.5), encoded by WP_025054609.1.
- H2O + Phosphatidylglycerophosphate (dihexadecanoyl, n-C16:0) -> Phosphatidylglycerol (dihexadecanoyl, n-C16:0) + Phosphate in the cytosol. Phosphatidylglycerol phosphate phosphatase (n-C16:0) (EC 3.1.3.27), encoded by WP_025057461.1.
- CDP-1,2-dihexadecanoylglycerol + L-Serine -> CMP + H+ + Phosphatidylserine (dihexadecanoyl, n-C16:0) in the cytosol. Phosphatidylserine syntase (n-C16:0) (EC 2.7.8.8), no gene assigned.
- H+ + Phosphatidylserine (dihexadecanoyl, n-C16:0) -> CO2 + Phosphatidylethanolamine (dihexadecanoyl, n-C16:0) in the cytosol. Phosphatidylserine decarboxylase (n-C16:0) (EC 4.1.1.65), no gene assigned.
- H+ + Cis-hexadec-9-enoyl-[acyl-carrier protein] (n-C16:1) + Phosphate -> Acyl carrier protein + Hexadecanoyl-phosphate (n-C16:1) in the cytosol. Acyl-(acyl carrier protein):phosphate acyltransferase (C16:1), encoded by WP_025057169.1 or (WP_025048350.1 and WP_025057169.1).
- Glycerol 3-phosphate + Hexadecanoyl-phosphate (n-C16:1) -> 1-hexadec-9-enoyl-sn-glycerol 3-phosphate + H+ + Phosphate in the cytosol. Acyl-phosphate:glycerol-3-phosphate acyltransferase (C16:1), encoded by WP_025054598.1.
- 1-hexadec-9-enoyl-sn-glycerol 3-phosphate + Cis-hexadec-9-enoyl-[acyl-carrier protein] (n-C16:1) -> Acyl carrier protein + 1,2-dihexadec-9-enoyl-sn-glycerol 3-phosphate in the cytosol. 1-hexadec-7-enoyl-sn-glycerol 3-phosphate O-acyltransferase (n-C16:1) (EC 2.3.1.51), encoded by WP_081780849.1.
- CTP + H+ + 1,2-dihexadec-9-enoyl-sn-glycerol 3-phosphate -> CDP-1,2-dihexadec-9-enoylglycerol + Diphosphate in the cytosol. CDP-diacylglycerol synthetase (n-C16:1) (EC 2.7.7.41), encoded by WP_025057508.1.
- CDP-1,2-dihexadec-9-enoylglycerol + Glycerol 3-phosphate -> CMP + H+ + Phosphatidylglycerophosphate (dihexadec-9-enoyl, n-C16:1) in the cytosol. Phosphatidylglycerol synthase (n-C16:1) (EC 2.7.8.5), encoded by WP_025054609.1.
- H2O + Phosphatidylglycerophosphate (dihexadec-9-enoyl, n-C16:1) -> Phosphatidylglycerol (dihexadec-9-enoyl, n-C16:1) + Phosphate in the cytosol. Phosphatidylglycerol phosphate phosphatase (n-C16:1) (EC 3.1.3.27), encoded by WP_025057461.1.
- H+ + Octadecanoyl-ACP (n-C18:0ACP) + Phosphate -> Acyl carrier protein + Octadecanoyl-phosphate (n-C18:0) in the cytosol. Acyl-(acyl carrier protein):phosphate acyltransferase (C18:0), encoded by WP_025057169.1 or (WP_025048350.1 and WP_025057169.1).
- Glycerol 3-phosphate + Octadecanoyl-phosphate (n-C18:0) -> 1-octadecanoyl-sn-glycerol 3-phosphate + H+ + Phosphate in the cytosol. Acyl-phosphate:glycerol-3-phosphate acyltransferase (C18:0), encoded by WP_025054598.1.
- 1-octadecanoyl-sn-glycerol 3-phosphate + Octadecanoyl-ACP (n-C18:0ACP) -> Acyl carrier protein + 1,2-dioctadecanoyl-sn-glycerol 3-phosphate in the cytosol. 1-octadecanoyl-sn-glycerol 3-phosphate O-acyltransferase (n-C18:0) (EC 2.3.1.51), encoded by WP_081780849.1.
- CTP + H+ + 1,2-dioctadecanoyl-sn-glycerol 3-phosphate -> CDP-1,2-dioctadecanoylglycerol + Diphosphate in the cytosol. CDP-diacylglycerol synthetase (n-C18:0) (EC 2.7.7.41), encoded by WP_025057508.1.
- CDP-1,2-dioctadecanoylglycerol + Glycerol 3-phosphate -> CMP + H+ + Phosphatidylglycerophosphate (dioctadecanoyl, n-C18:0) in the cytosol. Phosphatidylglycerol synthase (n-C18:0) (EC 2.7.8.5), encoded by WP_025054609.1.
- H2O + Phosphatidylglycerophosphate (dioctadecanoyl, n-C18:0) -> Phosphatidylglycerol (dioctadecanoyl, n-C18:0) + Phosphate in the cytosol. Phosphatidylglycerol phosphate phosphatase (n-C18:0) (EC 3.1.3.27), encoded by WP_025057461.1.
- CDP-1,2-dioctadecanoylglycerol + L-Serine -> CMP + H+ + Phosphatidylserine (dioctadecanoyl, n-C18:0) in the cytosol. Phosphatidylserine syntase (n-C18:0) (EC 2.7.8.8), no gene assigned.
- H+ + Phosphatidylserine (dioctadecanoyl, n-C18:0) -> CO2 + Phosphatidylethanolamine (dioctadecanoyl, n-C18:0) in the cytosol. Phosphatidylserine decarboxylase (n-C18:0) (EC 4.1.1.65), no gene assigned.
- H+ + Cis-octadec-11-enoyl-[acyl-carrier protein] (n-C18:1) + Phosphate -> Acyl carrier protein + Octadecanoyl-phosphate (n-C18:1) in the cytosol. Acyl-(acyl carrier protein):phosphate acyltransferase (C18:1), encoded by WP_025057169.1 or (WP_025048350.1 and WP_025057169.1).
- Glycerol 3-phosphate + Octadecanoyl-phosphate (n-C18:1) -> 1-octadec-11-enoyl-sn-glycerol 3-phosphate + H+ + Phosphate in the cytosol. Acyl-phosphate:glycerol-3-phosphate acyltransferase (C18:1), encoded by WP_025054598.1.
- 1-octadec-11-enoyl-sn-glycerol 3-phosphate + Cis-octadec-11-enoyl-[acyl-carrier protein] (n-C18:1) -> Acyl carrier protein + 1,2-dioctadec-11-enoyl-sn-glycerol 3-phosphate in the cytosol. 1-octadec-7-enoyl-sn-glycerol 3-phosphate O-acyltransferase (n-C18:1) (EC 2.3.1.51), encoded by WP_081780849.1.
- CTP + H+ + 1,2-dioctadec-11-enoyl-sn-glycerol 3-phosphate -> CDP-1,2-dioctadec-11-enoylglycerol + Diphosphate in the cytosol. CDP-diacylglycerol synthetase (n-C18:1) (EC 2.7.7.41), encoded by WP_025057508.1.
- CDP-1,2-dioctadec-11-enoylglycerol + Glycerol 3-phosphate -> CMP + H+ + Phosphatidylglycerophosphate (dioctadec-11-enoyl, n-C18:1) in the cytosol. Phosphatidylglycerol synthase (n-C18:1) (EC 2.7.8.5), encoded by WP_025054609.1.
- H2O + Phosphatidylglycerophosphate (dioctadec-11-enoyl, n-C18:1) -> Phosphatidylglycerol (dioctadec-11-enoyl, n-C18:1) + Phosphate in the cytosol. Phosphatidylglycerol phosphate phosphatase (n-C18:1) (EC 3.1.3.27), encoded by WP_025057461.1.
- 1,2-Diacyl-sn-glycerol (ditetradec-7-enoyl, n-C14:1) + ATP -> ADP + H+ + 1,2-ditetradec-7-enoyl-sn-glycerol 3-phosphate in the cytosol. Diacylglycerol kinase (n-C14:1), encoded by WP_025056023.1.
- Sn-Glycero-3-phosphocholine + H2O -> Choline + Glycerol 3-phosphate + H+ in the cytosol. Glycerophosphodiester phosphodiesterase (Glycerophosphocholine) (EC 3.1.4.46), encoded by WP_025054965.1.
- Dodecanoyl-ACP (n-C12:0ACP) + Glycerol 3-phosphate -> 1-dodecanoyl-sn-glycerol 3-phosphate + Acyl carrier protein in the cytosol. Glycerol-3-phosphate acyltransferase (C12:0) (EC 2.3.1.15), encoded by WP_025056097.1 or (WP_025048350.1 and WP_025056097.1).
- Glycerol 3-phosphate + Myristoyl-ACP (n-C14:0ACP) -> 1-tetradecanoyl-sn-glycerol 3-phosphate + Acyl carrier protein in the cytosol. Glycerol-3-phosphate acyltransferase (C14:0) (EC 2.3.1.15), encoded by WP_025056097.1 or (WP_025048350.1 and WP_025056097.1).
- Glycerol 3-phosphate + Cis-tetradec-7-enoyl-[acyl-carrier protein] (n-C14:1) -> 1-tetradec-7-enoyl-sn-glycerol 3-phosphate + Acyl carrier protein in the cytosol. Glycerol-3-phosphate acyltransferase (C14:1) (EC 2.3.1.15), encoded by WP_025056097.1 or (WP_025048350.1 and WP_025056097.1).
- Glycerol 3-phosphate + Palmitoyl-ACP (n-C16:0ACP) -> 1-hexadecanoyl-sn-glycerol 3-phosphate + Acyl carrier protein in the cytosol. Glycerol-3-phosphate acyltransferase (C16:0) (EC 2.3.1.15), encoded by WP_025056097.1 or (WP_025048350.1 and WP_025056097.1).
- Glycerol 3-phosphate + Cis-hexadec-9-enoyl-[acyl-carrier protein] (n-C16:1) -> 1-hexadec-9-enoyl-sn-glycerol 3-phosphate + Acyl carrier protein in the cytosol. Glycerol-3-phosphate acyltransferase (C16:1) (EC 2.3.1.15), encoded by WP_025056097.1 or (WP_025048350.1 and WP_025056097.1).
- Glycerol 3-phosphate + Octadecanoyl-ACP (n-C18:0ACP) -> 1-octadecanoyl-sn-glycerol 3-phosphate + Acyl carrier protein in the cytosol. Glycerol-3-phosphate acyltransferase (C18:0) (EC 2.3.1.15), encoded by WP_025056097.1 or (WP_025048350.1 and WP_025056097.1).
- Glycerol 3-phosphate + Cis-octadec-11-enoyl-[acyl-carrier protein] (n-C18:1) -> 1-octadec-11-enoyl-sn-glycerol 3-phosphate + Acyl carrier protein in the cytosol. Glycerol-3-phosphate acyltransferase (C18:1) (EC 2.3.1.15), encoded by WP_025056097.1 or (WP_025048350.1 and WP_025056097.1).
- Glycerol 3-phosphate + NAD+ <-> Dihydroxyacetone phosphate + H+ + NADH in the cytosol. Glycerol-3-phosphate dehydrogenase (NAD) (EC 1.1.1.94), encoded by WP_025055303.1.
- Dihydroxyacetone phosphate + H+ + NADPH -> Glycerol 3-phosphate + NADP+ in the cytosol. Glycerol-3-phosphate dehydrogenase (NADP) (EC 1.1.1.94), encoded by WP_025055303.1.
- Glycerophosphoserine + H2O -> Glycerol 3-phosphate + H+ + L-Serine in the cytosol. Glycerophosphodiester phosphodiesterase (Glycerophosphoserine) (EC 3.1.4.46), encoded by WP_025054965.1.
- Glycerophosphoglycerol + H2O -> Glycerol + Glycerol 3-phosphate + H+ in the cytosol. Glycerophosphodiester phosphodiesterase (Glycerophosphoglycerol) (EC 3.1.4.46), encoded by WP_025054965.1.
- Sn-Glycero-3-phospho-1-inositol + H2O -> Glycerol 3-phosphate + H+ + Myo-Inositol in the cytosol. Glycerophosphodiester phosphodiesterase (Glycerophosphoinositol) (EC 3.1.4.44), encoded by WP_025054965.1.
- 2-Acyl-sn-glycero-3-phosphoethanolamine (n-C16:0) + H2O -> Sn-Glycero-3-phosphoethanolamine + H+ + Hexadecanoate (n-C16:0) in the cytosol. Lysophospholipase L2 (2-acylglycerophosphoethanolamine, n-C16:0) (EC 3.1.1.5), encoded by WP_025056401.1 or WP_052836166.1.
- Sn-Glycero-3-phosphoethanolamine + H2O -> Ethanolamine + Glycerol 3-phosphate + H+ in the cytosol. Glycerophosphodiester phosphodiesterase (Glycerophosphoethanolamine) (EC 3.1.4.46), encoded by WP_025054965.1.
- 2-Acyl-sn-glycero-3-phosphoethanolamine (n-C16:0) + ATP + Hexadecanoate (n-C16:0) -> AMP + Phosphatidylethanolamine (dihexadecanoyl, n-C16:0) + Diphosphate in the cytosol. 2-acyl-glycerophospho-ethanolamine acyltransferase (n-C16:0) (EC 2.3.1.40), encoded by WP_081780785.1.
- 2-Acyl-sn-glycero-3-phosphoethanolamine (n-C18:0) + H2O -> Sn-Glycero-3-phosphoethanolamine + H+ + Octadecanoate (n-C18:0) in the cytosol. Lysophospholipase L2 (2-acylglycerophosphoethanolamine, n-C18:0) (EC 3.1.1.5), encoded by WP_025056401.1 or WP_052836166.1.
- 2-Acyl-sn-glycero-3-phosphoethanolamine (n-C18:0) + ATP + Octadecanoate (n-C18:0) -> AMP + Phosphatidylethanolamine (dioctadecanoyl, n-C18:0) + Diphosphate in the cytosol. 2-acyl-glycerophospho-ethanolamine acyltransferase (n-C18:0) (EC 2.3.1.40), encoded by WP_081780785.1.
- H2O + 1,2-ditetradec-7-enoyl-sn-glycerol 3-phosphate -> 1,2-Diacyl-sn-glycerol (ditetradec-7-enoyl, n-C14:1) + Phosphate in the periplasm. Phosphatidate phosphatase (periplasmic, n-C14:1), no gene assigned.
- H2O + Phosphatidylglycerophosphate (didodecanoyl, n-C12:0) -> Phosphatidylglycerol (didodecanoyl, n-C12:0) + Phosphate in the periplasm. Phosphatidylglycerol phosphate phosphatase (periplasm, n-C14:0) (EC 3.1.3.27), encoded by WP_025057461.1.
- H2O + Phosphatidylglycerol (didodecanoyl, n-C12:0) -> 1-Acyl-sn-glycero-3-phosphoglycerol (n-C12:0) + Dodecanoate (n-C12:0) + H+ in the periplasm. Phospholipase A2 (phosphatidylglycerol, n-C12:0) (periplasm), no gene assigned.
- 1-Acyl-sn-glycero-3-phosphoglycerol (n-C12:0) + H2O -> Dodecanoate (n-C12:0) + Glycerophosphoglycerol + H+ in the periplasm. Lysophospholipase L1 (2-acylglycerophosphoglycerol, n-C12:0) (periplasm), encoded by WP_037969619.1.
- H2O + Phosphatidylglycerophosphate (ditetradecanoyl, n-C14:0) -> Phosphatidylglycerol (ditetradecanoyl, n-C14:0) + Phosphate in the periplasm. Phosphatidylglycerol phosphate phosphatase (periplasm, n-C14:0), no gene assigned.
- H2O + Phosphatidylglycerol (ditetradecanoyl, n-C14:0) -> 2-Acyl-sn-glycero-3-phosphoglycerol (n-C14:0) + H+ + Tetradecanoate (n-C14:0) in the periplasm. Phospholipase A1 (phosphatidylglycerol, n-C14:0) (periplasm), no gene assigned.
- H2O + Phosphatidylglycerol (ditetradecanoyl, n-C14:0) -> 1-Acyl-sn-glycero-3-phosphoglycerol (n-C14:0) + H+ + Tetradecanoate (n-C14:0) in the periplasm. Phospholipase A2 (phosphatidylglycerol, n-C14:0) (periplasm), no gene assigned.
- 1-Acyl-sn-glycero-3-phosphoglycerol (n-C14:0) + H2O -> Glycerophosphoglycerol + H+ + Tetradecanoate (n-C14:0) in the periplasm. Lysophospholipase L1 (2-acylglycerophosphoglycerol, n-C14:0) (periplasm), encoded by WP_037969619.1.
- H2O + Phosphatidylglycerophosphate (ditetradec-7-enoyl, n-C14:1) -> Phosphatidylglycerol (ditetradec-7-enoyl, n-C14:1) + Phosphate in the periplasm. Phosphatidylglycerol phosphate phosphatase (periplasm, n-C14:1), no gene assigned.
- H2O + Phosphatidylglycerol (ditetradec-7-enoyl, n-C14:1) -> 2-Acyl-sn-glycero-3-phosphoglycerol (n-C14:1) + H+ + Tetradecenoate (n-C14:1) in the periplasm. Phospholipase A1 (phosphatidylglycerol, n-C14:1) (periplasm), no gene assigned.
- H2O + Phosphatidylglycerol (ditetradec-7-enoyl, n-C14:1) -> 1-Acyl-sn-glycero-3-phosphoglycerol (n-C14:1) + H+ + Tetradecenoate (n-C14:1) in the periplasm. Phospholipase A2 (phosphatidylglycerol, n-C14:1) (periplasm), no gene assigned.
- 1-Acyl-sn-glycero-3-phosphoglycerol (n-C14:1) + H2O -> Glycerophosphoglycerol + H+ + Tetradecenoate (n-C14:1) in the periplasm. Lysophospholipase L1 (2-acylglycerophosphoglycerol, n-C14:1) (periplasm), encoded by WP_037969619.1.
- H2O + Phosphatidylglycerophosphate (dihexadecanoyl, n-C16:0) -> Phosphatidylglycerol (dihexadecanoyl, n-C16:0) + Phosphate in the periplasm. Phosphatidylglycerol phosphate phosphatase (periplasm, n-C16:0) (EC 3.1.3.27), encoded by WP_025057461.1.
- H2O + Phosphatidylglycerol (dihexadecanoyl, n-C16:0) -> 1-Acyl-sn-glycero-3-phosphoglycerol (n-C16:0) + H+ + Hexadecanoate (n-C16:0) in the periplasm. Phospholipase A2 (phosphatidylglycerol, n-C16:0) (periplasm), no gene assigned.
- 1-Acyl-sn-glycero-3-phosphoglycerol (n-C16:0) + H2O -> Glycerophosphoglycerol + H+ + Hexadecanoate (n-C16:0) in the periplasm. Lysophospholipase L1 (2-acylglycerophosphoglycerol, n-C16:0) (periplasm), encoded by WP_037969619.1.
- H2O + Phosphatidylglycerophosphate (dihexadec-9-enoyl, n-C16:1) -> Phosphatidylglycerol (dihexadec-9-enoyl, n-C16:1) + Phosphate in the periplasm. Phosphatidylglycerol phosphate phosphatase (periplasm, n-C16:1) (EC 3.1.3.27), encoded by WP_025057461.1.
- H2O + Phosphatidylglycerol (dihexadec-9-enoyl, n-C16:1) -> 1-Acyl-sn-glycero-3-phosphoglycerol (n-C16:1) + H+ + Hexadecenoate (n-C16:1) in the periplasm. Phospholipase A2 (phosphatidylglycerol, n-C16:1) (periplasm), no gene assigned.
- 1-Acyl-sn-glycero-3-phosphoglycerol (n-C16:1) + H2O -> Glycerophosphoglycerol + H+ + Hexadecenoate (n-C16:1) in the periplasm. Lysophospholipase L1 (2-acylglycerophosphoglycerol, n-C16:1) (periplasm), encoded by WP_037969619.1.
- H2O + Phosphatidylglycerophosphate (dioctadecanoyl, n-C18:0) -> Phosphatidylglycerol (dioctadecanoyl, n-C18:0) + Phosphate in the periplasm. Phosphatidylglycerol phosphate phosphatase (periplasm, n-C18:0) (EC 3.1.3.27), encoded by WP_025057461.1.
- H2O + Phosphatidylglycerol (dioctadecanoyl, n-C18:0) -> 1-Acyl-sn-glycero-3-phosphoglycerol (n-C18:0) + H+ + Octadecanoate (n-C18:0) in the periplasm. Phospholipase A2 (phosphatidylglycerol, n-C18:0) (periplasm), no gene assigned.
- 1-Acyl-sn-glycero-3-phosphoglycerol (n-C18:0) + H2O -> Glycerophosphoglycerol + H+ + Octadecanoate (n-C18:0) in the periplasm. Lysophospholipase L1 (2-acylglycerophosphoglycerol, n-C18:0) (periplasm), encoded by WP_037969619.1.
- H2O + Phosphatidylglycerophosphate (dioctadec-11-enoyl, n-C18:1) -> Phosphatidylglycerol (dioctadec-11-enoyl, n-C18:1) + Phosphate in the periplasm. Phosphatidylglycerol phosphate phosphatase (periplasm, n-C18:1) (EC 3.1.3.27), encoded by WP_025057461.1.
- H2O + Phosphatidylglycerol (dioctadec-11-enoyl, n-C18:1) -> 1-Acyl-sn-glycero-3-phosphoglycerol (n-C18:1) + H+ + Octadecenoate (n-C18:1) in the periplasm. Phospholipase A2 (phosphatidylglycerol, n-C18:1) (periplasm), no gene assigned.
- 1-Acyl-sn-glycero-3-phosphoglycerol (n-C18:1) + H2O -> Glycerophosphoglycerol + H+ + Octadecenoate (n-C18:1) in the periplasm. Lysophospholipase L1 (2-acylglycerophosphoglycerol, n-C18:1) (periplasm), encoded by WP_037969619.1.
- H2O + Phosphatidylethanolamine (didodecanoyl, n-C12:0) -> 2-Acyl-sn-glycero-3-phosphoethanolamine (n-C12:0) + Dodecanoate (n-C12:0) + H+ in the periplasm. Phospholipase A1 (phosphatidylethanolamine, n-C12:0) (periplasm), no gene assigned.
- H2O + Phosphatidylethanolamine (ditetradecanoyl, n-C14:0) -> 2-Acyl-sn-glycero-3-phosphoethanolamine (n-C14:0) + H+ + Tetradecanoate (n-C14:0) in the periplasm. Phospholipase A1 (phosphatidylethanolamine, n-C14:0) (periplasm), no gene assigned.
- H2O + Phosphatidylethanolamine (ditetradec-7-enoyl, n-C14:1) -> 2-Acyl-sn-glycero-3-phosphoethanolamine (n-C14:1) + H+ + Tetradecenoate (n-C14:1) in the periplasm. Phospholipase A1 (phosphatidylethanolamine, n-C14:1) (periplasm), no gene assigned.
- H2O + Phosphatidylethanolamine (dihexadecanoyl, n-C16:0) -> 2-Acyl-sn-glycero-3-phosphoethanolamine (n-C16:0) + H+ + Hexadecanoate (n-C16:0) in the periplasm. Phospholipase A1 (phosphatidylethanolamine, n-C16:0) (periplasm) (EC 3.1.1.32), no gene assigned.
- H2O + Phosphatidylethanolamine (dihexadec-9enoyl, n-C16:1) -> 2-Acyl-sn-glycero-3-phosphoethanolamine (n-C16:1) + H+ + Hexadecenoate (n-C16:1) in the periplasm. Phospholipase A1 (phosphatidylethanolamine, n-C16:1) (periplasm), no gene assigned.
- H2O + Phosphatidylethanolamine (dioctadecanoyl, n-C18:0) -> 2-Acyl-sn-glycero-3-phosphoethanolamine (n-C18:0) + H+ + Octadecanoate (n-C18:0) in the periplasm. Phospholipase A1 (phosphatidylethanolamine, n-C18:0) (periplasm) (EC 3.1.1.32), no gene assigned.
- H2O + Phosphatidylethanolamine (dioctadec-11-enoyl, n-C18:1) -> 2-Acyl-sn-glycero-3-phosphoethanolamine (n-C18:1) + H+ + Octadecenoate (n-C18:1) in the periplasm. Phospholipase A1 (phosphatidylethanolamine, n-C18:1) (periplasm), no gene assigned.
- H2O + 1,2-didodecanoyl-sn-glycerol 3-phosphate -> 1-dodecanoyl-sn-glycerol 3-phosphate + Dodecanoate (n-C12:0) + H+ in the periplasm. Phospholipase A2 (phosphatidate, n-C12:0) (periplasm) (EC 3.1.1.4), no gene assigned.
- 1-dodecanoyl-sn-glycerol 3-phosphate + H2O -> Dodecanoate (n-C12:0) + Glycerol 3-phosphate + H+ in the periplasm. Lysophospholipase L1 (2-acylglycerophosphotidate, n-C12:0) (periplasm) (EC 3.1.1.5), encoded by WP_037969619.1.
- H2O + 1,2-ditetradecanoyl-sn-glycerol 3-phosphate -> 1-tetradecanoyl-sn-glycerol 3-phosphate + H+ + Tetradecanoate (n-C14:0) in the periplasm. Phospholipase A2 (phosphatidate, n-C14:0) (periplasm) (EC 3.1.1.4), no gene assigned.
- 1-tetradecanoyl-sn-glycerol 3-phosphate + H2O -> Glycerol 3-phosphate + H+ + Tetradecanoate (n-C14:0) in the periplasm. Lysophospholipase L1 (2-acylglycerophosphotidate, n-C14:0) (periplasm) (EC 3.1.1.5), encoded by WP_037969619.1.
- H2O + 1,2-dihexadecanoyl-sn-glycerol 3-phosphate -> 1-hexadecanoyl-sn-glycerol 3-phosphate + H+ + Hexadecanoate (n-C16:0) in the periplasm. Phospholipase A2 (phosphatidate, n-C16:0) (periplasm) (EC 3.1.1.4), no gene assigned.
- 1-hexadecanoyl-sn-glycerol 3-phosphate + H2O -> Glycerol 3-phosphate + H+ + Hexadecanoate (n-C16:0) in the periplasm. Lysophospholipase L1 (2-acylglycerophosphotidate, n-C16:0) (periplasm) (EC 3.1.1.5), encoded by WP_037969619.1.
- H2O + 1,2-dihexadec-9-enoyl-sn-glycerol 3-phosphate -> 1-hexadec-9-enoyl-sn-glycerol 3-phosphate + H+ + Hexadecenoate (n-C16:1) in the periplasm. Phospholipase A2 (phosphatidate, n-C16:1) (periplasm), no gene assigned.
- 1-hexadec-9-enoyl-sn-glycerol 3-phosphate + H2O -> Glycerol 3-phosphate + H+ + Hexadecenoate (n-C16:1) in the periplasm. Lysophospholipase L1 (2-acylglycerophosphotidate, n-C16:1) (periplasm), encoded by WP_037969619.1.
- H2O + 1,2-dioctadecanoyl-sn-glycerol 3-phosphate -> 1-octadecanoyl-sn-glycerol 3-phosphate + H+ + Octadecanoate (n-C18:0) in the periplasm. Phospholipase A2 (phosphatidate, n-C18:0) (periplasm) (EC 3.1.1.4), no gene assigned.
- 1-octadecanoyl-sn-glycerol 3-phosphate + H2O -> Glycerol 3-phosphate + H+ + Octadecanoate (n-C18:0) in the periplasm. Lysophospholipase L1 (2-acylglycerophosphotidate, n-C18:0) (periplasm) (EC 3.1.1.5), encoded by WP_037969619.1.
- H2O + 1,2-dioctadec-11-enoyl-sn-glycerol 3-phosphate -> 1-octadec-11-enoyl-sn-glycerol 3-phosphate + H+ + Octadecenoate (n-C18:1) in the periplasm. Phospholipase A2 (phosphatidate, n-C18:1) (periplasm), no gene assigned.
- 1-octadec-11-enoyl-sn-glycerol 3-phosphate + H2O -> Glycerol 3-phosphate + H+ + Octadecenoate (n-C18:1) in the periplasm. Lysophospholipase L1 (2-acylglycerophosphotidate, n-C18:1) (periplasm), encoded by WP_037969619.1.
- 5 H+ + 3 NADH + Sulfite -> 3 H2O + Hydrogen sulfide + 3 NAD+ in the cytosol. Sulfite reductase, no gene assigned.

Genes: WP_081780785.1, WP_025057169.1, WP_025048350.1, WP_081780849.1, WP_025054598.1, WP_025056023.1, WP_025057508.1, WP_025056097.1, WP_025055303.1, WP_025054965.1, WP_037969619.1, WP_025056401.1, WP_052836166.1, WP_025057461.1, WP_025054609.1